L-arginine biosynthesis in Agromyces cerinus subsp. cerinus

Class: Amino-acid biosynthesis. Proteins placed by automatic annotation (unreviewed entries).

Sub-pathway: N(2)-acetyl-L-ornithine from L-glutamate
Step 1 of 4: amino-acid N-acetyltransferase (EC 2.3.1.1); glutamate N-acetyltransferase (EC 2.3.1.35). Genes: argJ (SAMN05443544_2908, A0A1N6H5J4)
  L-glutamate + acetyl-CoA = N-acetyl-L-glutamate + CoA + H(+) [RHEA:24292]
  N(2)-acetyl-L-ornithine + L-glutamate = N-acetyl-L-glutamate + L-ornithine [RHEA:15349]
Step 2 of 4: acetylglutamate kinase (EC 2.7.2.8). Genes: argB (SAMN05443544_2907, A0A1N6H5H9)
  N-acetyl-L-glutamate + ATP = N-acetyl-L-glutamyl 5-phosphate + ADP [RHEA:14629]
Step 3 of 4: N-acetyl-gamma-glutamyl-phosphate reductase (EC 1.2.1.38). Genes: argC (SAMN05443544_2909, A0A1N6H5T2)
  N-acetyl-L-glutamate 5-semialdehyde + phosphate + NADP(+) = N-acetyl-L-glutamyl 5-phosphate + NADPH + H(+) [RHEA:21588]

Sub-pathway: carbamoyl phosphate from bicarbonate
Step 1 of 1: carbamoyl-phosphate synthase (glutamine-hydrolyzing) (EC 6.3.5.5). Genes: carA (SAMN05443544_0717, A0A1N6DTK4)
  hydrogencarbonate + L-glutamine + 2 ATP + H2O = carbamoyl phosphate + L-glutamate + 2 ADP + phosphate + 2 H(+) [RHEA:18633]
  L-glutamine + H2O = L-glutamate + NH4(+) [RHEA:15889]
Step 1 of 1: carbamoyl-phosphate synthase (glutamine-hydrolyzing) (EC 6.3.5.5); carbamoyl-phosphate synthase (ammonia) (EC 6.3.4.16). Genes: carB (SAMN05443544_0718, A0A1N6DTT1)
  hydrogencarbonate + L-glutamine + 2 ATP + H2O = carbamoyl phosphate + L-glutamate + 2 ADP + phosphate + 2 H(+) [RHEA:18633]
  hydrogencarbonate + NH4(+) + 2 ATP = carbamoyl phosphate + 2 ADP + phosphate + 2 H(+) [RHEA:18029]

Sub-pathway: L-arginine from L-ornithine and carbamoyl phosphate
Step 2 of 3: argininosuccinate synthase (EC 6.3.4.5). Genes: argG (SAMN05443544_1383, A0A1N6ER59)
  L-citrulline + L-aspartate + ATP = 2-(N(omega)-L-arginino)succinate + AMP + diphosphate + H(+) [RHEA:10932]
Step 3 of 3: argininosuccinate lyase (EC 4.3.2.1). Genes: argH (SAMN05443544_2904, A0A1N6H581)
  2-(N(omega)-L-arginino)succinate = fumarate + L-arginine [RHEA:24020]
